MapMan bin: Cell cycle organisation > DNA replication > preinitiation > helicase auxiliary factor (CDT1)
Species: Aegilops tauschii
Database: MapMan bin assignment (PLAZA 5.0)
Identifier: 13.2.1.3
Parent bin: Cell cycle organisation > DNA replication > preinitiation

Genes assigned to this bin (2):
- AET1Gv20454000
- AET2Gv20040600
